Taurine and hypotaurine metabolism - Oenococcus oeni
KEGG pathway ooe00430
Organism: Oenococcus oeni (Prokaryotes > Bacteria > Bacilli > Oenococcus)
The steps and any description are KEGG's general ones. This genome's genes are matched to them by orthology.
Class: Metabolism > Metabolism of other amino acids

Phosphate acetyltransferase-acetate kinase pathway, acetyl-CoA => acetate (module M00579, complete in this genome):
1. Acetyl-CoA <=> Acetyl phosphate. Acetyl-CoA + Orthophosphate <=> CoA + Acetyl phosphate (R00230, EC 2.3.1.8). Catalysed by phosphate acetyltransferase: OEOE_1435.
2. Acetyl phosphate <=> Acetate. ATP + Acetate <=> ADP + Acetyl phosphate (R00315, EC 2.7.2.1). Catalysed by acetate kinase: OEOE_1249.

Compounds on the reference map, across all species:
Pyruvate; Acetyl-CoA; L-Glutamate; 2-Oxoglutarate; Acetate; L-Alanine; Acetaldehyde; Sulfite; L-Cysteine; Acetyl phosphate; Taurine; L-Cysteate; Hypotaurine; Sulfoacetaldehyde; 3-Sulfino-L-alanine; Cysteamine; Taurocyamine; N-Phosphotaurocyamine; Taurocholate; 2-Hydroxyethanesulfonate; 5-L-Glutamyl-taurine; Aminoacetaldehyde; Sulfoacetate; Sulfoacetyl-CoA

Modules complete in this genome:
- Phosphate acetyltransferase-acetate kinase pathway, acetyl-CoA => acetate (M00579)

Related pathways:
- Cysteine and methionine metabolism; Cyanoamino acid metabolism; Glutathione metabolism; Pyruvate metabolism; Sulfur metabolism
